GMP biosynthesis in Pseudochrobactrum asaccharolyticum

Class: Purine metabolism. Proteins placed by automatic annotation (unreviewed entries).

Sub-pathway: GMP from XMP (L-Gln route)
Step 1 of 1: GMP synthase (glutamine-hydrolyzing) (EC 6.3.5.2). Genes: guaA (DFR47_101171, A0A366E8B8)
  XMP + L-glutamine + ATP + H2O = GMP + L-glutamate + AMP + diphosphate + 2 H(+) [RHEA:11680]
